A KEGG organism pathway
Organism: Nitrogeniibacter mangrovi (Prokaryotes > Bacteria > Betaproteobacteria > Nitrogeniibacter)
Genes are placed on KEGG's reference pathway by orthology. The organism may not use every step.

Reaction sequence 1:
Step 1: D-Glucose 1-phosphate => dTDP-glucose. dTTP + D-Glucose 1-phosphate <=> Diphosphate + dTDP-glucose (R02328, EC 2.7.7.24). Catalysed by glucose-1-phosphate thymidylyltransferase: rfbA (G3580_03480).
Step 2: dTDP-glucose => dTDP-4-oxo-6-deoxy-D-glucose. dTDP-glucose <=> dTDP-4-oxo-6-deoxy-D-glucose + H2O (R06513, EC 4.2.1.46). Catalysed by dTDP-glucose 4,6-dehydratase: rfbB (G3580_03475).
Step 3: dTDP-4-oxo-6-deoxy-D-glucose <=> dTDP-4-dehydro-beta-L-rhamnose (R06514, EC 5.1.3.13). Catalysed by dTDP-4-dehydrorhamnose 3,5-epimerase: rfbC (G3580_03485), G3580_06535.
Step 4: dTDP-4-dehydro-beta-L-rhamnose => dTDP-L-rhamnose. dTDP-L-rhamnose + NADP+ <=> dTDP-4-dehydro-beta-L-rhamnose + NADPH + H+ (R02777, EC 1.1.1.133). Catalysed by dTDP-4-dehydrorhamnose reductase: rfbD (G3580_03490), G3580_04515, G3580_04690.

Further reactions:
D-Glucose 1-phosphate <=> D-Glucose 6-phosphate (R08639, EC 5.4.2.2). Catalysed by phosphomannomutase / phosphoglucomutase: G3580_12220.
1D-myo-Inositol 3-phosphate => myo-Inositol. 1D-myo-Inositol 3-phosphate + H2O <=> myo-Inositol + Orthophosphate (R01187, EC 3.1.3.25). Catalysed by myo-inositol-1(or 4)-monophosphatase: G3580_05665, G3580_10620.

This pathway is Streptomycin biosynthesis - Nitrogeniibacter mangrovi.
KEGG pathway azq00521
Class: Metabolism > Biosynthesis of other secondary metabolites

Modules complete in this genome:
dTDP-L-Rha biosynthesis, Glc-1P => dTDP-L-Rha (M00793)
